Organism: Rhodothermus profundi. Proteins placed by automatic annotation (unreviewed entries).

Sub-pathway: XMP from IMP
Step 1 of 1: IMP dehydrogenase (EC 1.1.1.205). Genes: guaB (SAMN04488087_1127, A0A1M6SKI3)
  IMP + NAD(+) + H2O = XMP + NADH + H(+) [RHEA:11708]

Pathway: XMP biosynthesis via de novo pathway (purine metabolism) in Rhodothermus profundi.
